Target: Hk1
Organism: Rattus norvegicus (translated from human by orthology)
Identifier: A0A8I6AUZ1

Regulation collected from pathway and interaction resources:
1. Akt1 (RAC-alpha serine/threonine-protein kinase) activates Hk1 [SIGNOR; PMID 16892082]
2. Src (Proto-oncogene tyrosine-protein kinase Src) activates (majority of sources) or inhibits Hk1 [Lit-BM-17, PhosphoSite, REACH, RLIMS-P, SIGNOR, Sparser, iPTMnet; PMID 28054552]
3. Ulk1 activates Hk1 [PhosphoSite, SIGNOR; PMID 27153534]
4. Ulk2 activates Hk1 [SIGNOR; PMID 27153534]
5. Signalling regulators without a cited paper, each activates Hk1: A6HC66, Arnt [Wang]; Prkn [KEGG-MEDICUS]
6. Epas1 regulates transcription of Hk1 [PAZAR; PMID 20061373]
7. Foxp3 regulates transcription of Hk1 [HTRIdb; PMID 20554955]
8. Gli2 induces transcription of Hk1 [GEREDB, TFactS; PMID 11091085]
9. Ncor1 induces transcription of Hk1 [IntAct; PMID 26120082]
10. Transcription factors without a cited paper, each regulates transcription of Hk1: A6HC66 [KEGG, RegNetwork, TRED, DoRothEA confidence A]
11. Binding partners, no direction known: A0A0G2K483 [HPRD, SPIKE; PMID 16169070, 16713569]; App [HINT, InnateDB; PMID 21244100, 21832049]; Eno2 [HPRD, SPIKE; PMID 16169070]; Hk1 [BioGRID, HINT; PMID 10574795, 28054552, 9493266]; Myc [KEGG]; Setd2 [KEGG]; Vdac1 [HPRD, Lit-BM-17, SPIKE; PMID 10978502, 22304920, 16189514]